Organism: Candidatus Pseudothioglobus singularis PS1. Proteins placed by automatic annotation (unreviewed entries).

Member: D-alanine--D-alanine ligase (EC 6.3.2.4). Genes: ddl (W908_02575, A0A0M4L3M6)
  2 D-alanine + ATP = D-alanyl-D-alanine + ADP + phosphate + H(+) [RHEA:11224]
Member: UDP-N-acetylmuramate dehydrogenase (EC 1.3.1.98). Genes: murB (W908_02580, A0A0M4LNZ6)
  UDP-N-acetyl-alpha-D-muramate + NADP(+) = UDP-N-acetyl-3-O-(1-carboxyvinyl)-alpha-D-glucosamine + NADPH + H(+) [RHEA:12248]
Member: UDP-N-acetylmuramoyl-L-alanine--D-glutamate ligase (EC 6.3.2.9). Genes: murD (W908_02540, A0A0M5KRM6)
  UDP-N-acetyl-alpha-D-muramoyl-L-alanine + D-glutamate + ATP = UDP-N-acetyl-alpha-D-muramoyl-L-alanyl-D-glutamate + ADP + phosphate + H(+) [RHEA:16429]
Member: UDP-N-acetylglucosamine 1-carboxyvinyltransferase (EC 2.5.1.7). Genes: murA (W908_05490, A0A0M5KTV8)
  phosphoenolpyruvate + UDP-N-acetyl-alpha-D-glucosamine = UDP-N-acetyl-3-O-(1-carboxyvinyl)-alpha-D-glucosamine + phosphate [RHEA:18681]
Member: UDP-N-acetylmuramate--L-alanine ligase (EC 6.3.2.8). Genes: murC (W908_02585, A0A0M3T1T9)
  UDP-N-acetyl-alpha-D-muramate + L-alanine + ATP = UDP-N-acetyl-alpha-D-muramoyl-L-alanine + ADP + phosphate + H(+) [RHEA:23372]
Member: UDP-N-acetylmuramoyl-L-alanyl-D-glutamate--2,6-diaminopimelate ligase (EC 6.3.2.13). Genes: murE (W908_01330, A0A0M4LZ22)
  UDP-N-acetyl-alpha-D-muramoyl-L-alanyl-D-glutamate + meso-2,6-diaminopimelate + ATP = UDP-N-acetyl-alpha-D-muramoyl-L-alanyl-gamma-D-glutamyl-meso-2,6-diaminopimelate + ADP + phosphate + H(+) [RHEA:23676]
Member: peptidoglycan glycosyltransferase (EC 2.4.99.28). Genes: mrdB (W908_03820, A0A0M4M2G2)
  [GlcNAc-(1->4)-Mur2Ac(oyl-L-Ala-gamma-D-Glu-L-Lys-D-Ala-D-Ala)](n)-di-trans,octa-cis-undecaprenyl diphosphate + beta-D-GlcNAc-(1->4)-Mur2Ac(oyl-L-Ala-gamma-D-Glu-L-Lys-D-Ala-D-Ala)-di-trans,octa-cis-undecaprenyl diphosphate = [GlcNAc-(1->4)-Mur2Ac(oyl-L-Ala-gamma-D-Glu-L-Lys-D-Ala-D-Ala)](n+1)-di-trans,octa-cis-undecaprenyl diphosphate + di-trans,octa-cis-undecaprenyl diphosphate + H(+) [RHEA:23708]
Member: UDP-N-acetylmuramoyl-tripeptide--D-alanyl-D-alanine ligase (EC 6.3.2.10). Genes: murF (W908_01325, A0A0M3T1M3)
  D-alanyl-D-alanine + UDP-N-acetyl-alpha-D-muramoyl-L-alanyl-gamma-D-glutamyl-meso-2,6-diaminopimelate + ATP = UDP-N-acetyl-alpha-D-muramoyl-L-alanyl-gamma-D-glutamyl-meso-2,6-diaminopimeloyl-D-alanyl-D-alanine + ADP + phosphate + H(+) [RHEA:28374]
Member: phospho-N-acetylmuramoyl-pentapeptide-transferase (EC 2.7.8.13). Genes: mraY (W908_06530, A0A0M5KRY4)
  UDP-N-acetyl-alpha-D-muramoyl-L-alanyl-gamma-D-glutamyl-meso-2,6-diaminopimeloyl-D-alanyl-D-alanine + di-trans,octa-cis-undecaprenyl phosphate = di-trans,octa-cis-undecaprenyl diphospho-N-acetyl-alpha-D-muramoyl-L-alanyl-D-glutamyl-meso-2,6-diaminopimeloyl-D-alanyl-D-alanine + UMP [RHEA:28386]
Member: undecaprenyldiphospho-muramoylpentapeptide beta-N-acetylglucosaminyltransferase (EC 2.4.1.227). Genes: murG (W908_04015, A0A0M4LGK6)
  di-trans,octa-cis-undecaprenyl diphospho-N-acetyl-alpha-D-muramoyl-L-alanyl-D-glutamyl-meso-2,6-diaminopimeloyl-D-alanyl-D-alanine + UDP-N-acetyl-alpha-D-glucosamine = di-trans,octa-cis-undecaprenyl diphospho-[N-acetyl-alpha-D-glucosaminyl-(1->4)]-N-acetyl-alpha-D-muramoyl-L-alanyl-D-glutamyl-meso-2,6-diaminopimeloyl-D-alanyl-D-alanine + UDP + H(+) [RHEA:31227]
Other members. Genes: murJ (W908_04200, A0A0M4L5C6), W908_03815 (A0A0M5KRQ8)

Pathway: peptidoglycan biosynthesis (cell wall biogenesis) in Candidatus Pseudothioglobus singularis PS1.
